Ubiquinone and other terpenoid-quinone biosynthesis in Psychrobacter glaciei
Subsystem of Psychrobacter_glaciei_A18_bc62__testmultiplegenomes_RAST_fbamodel_SEED_model (TheMEMOLab/SalmonMicrobialGenomeAtlas_SMGA), a genome-scale metabolic model of Psychrobacter glaciei. It holds 15 reactions and 13 genes.
The model file names no subsystems; reactions are grouped by the subsystem or pathway that their identifiers have in BiGG, VMH, KEGG or MetaCyc, so a group may be only a fragment of its pathway.

1. L-Tyrosine:2-oxoglutarate aminotransferase, EC 2.6.1.1, 2.6.1.5, 2.6.1.57
   2-Oxoglutarate + L-Tyrosine <=> L-Glutamate + p-hydroxyphenylpyruvate  (cytosol_0)
   Genes: (Psychrobacter_glaciei_A18_bc62__testmultiplegenomes.RAST.CDS.1291 or Psychrobacter_glaciei_A18_bc62__testmultiplegenomes.RAST.CDS.1292) or (Psychrobacter_glaciei_A18_bc62__testmultiplegenomes.RAST.CDS.1292 or Psychrobacter_glaciei_A18_bc62__testmultiplegenomes.RAST.CDS.1291) or (Psychrobacter_glaciei_A18_bc62__testmultiplegenomes.RAST.CDS.955 or Psychrobacter_glaciei_A18_bc62__testmultiplegenomes.RAST.CDS.593) or (Psychrobacter_glaciei_A18_bc62__testmultiplegenomes.RAST.CDS.1327 and Psychrobacter_glaciei_A18_bc62__testmultiplegenomes.RAST.CDS.74) or Psychrobacter_glaciei_A18_bc62__testmultiplegenomes.RAST.CDS.608

2. 4 Hydroxyphenylpyruvate oxygen oxidoreductase hydroxylating decarboxylating, EC 1.13.11.27
   O2 + p-hydroxyphenylpyruvate => CO2 + Homogentisate  (cytosol_0)
   Genes: Psychrobacter_glaciei_A18_bc62__testmultiplegenomes.RAST.CDS.1289

3. chorismate pyruvate-lyase (4-hydroxybenzoate-forming), EC 4.1.3.40
   Chorismate => Pyruvate + 4-Hydroxybenzoate  (cytosol_0)
   Genes: Psychrobacter_glaciei_A18_bc62__testmultiplegenomes.RAST.CDS.2304

4. solanesyl-diphosphate:4-hydroxybenzoate nonaprenyltransferase, EC 2.5.1.39
   4-Hydroxybenzoate + Solanesyl diphosphate => PPi + H+ + Nonaprenyl-4-hydroxybenzoate  (cytosol_0)
   Genes: Psychrobacter_glaciei_A18_bc62__testmultiplegenomes.RAST.CDS.303

5. all trans octaprenyl diphosphate 4 hydroxybenzoate 3 octaprenyltransferase, EC 2.5.1.-, 2.5.1.39
   4-Hydroxybenzoate + Farnesylfarnesylgeraniol => PPi + H+ + 3-Octaprenyl-4-hydroxybenzoate  (cytosol_0)
   Genes: Psychrobacter_glaciei_A18_bc62__testmultiplegenomes.RAST.CDS.303

6. 3 octaprenyl 4 hydroxybenzoate carboxy lyase, EC 4.1.1.-
   H+ + 3-Octaprenyl-4-hydroxybenzoate => 2-Octaprenylphenol + CO2  (cytosol_0)
   Genes: unknown gene

7. rxn03394, EC 1.14.13.-
   NADPH + O2 + H+ + 2-Octaprenylphenol => H2O + NADP + 2-Octaprenyl-6-hydroxyphenol  (cytosol_0)
   Genes: Psychrobacter_glaciei_A18_bc62__testmultiplegenomes.RAST.CDS.1909

8. S adenosyl L methionine 3 all trans octaprenylbenzene 1 2 diol 2 O methyltransferase, EC 2.1.1.222
   S-Adenosyl-L-methionine + 2-Octaprenyl-6-hydroxyphenol <=> S-Adenosyl-homocysteine + H+ + 2-Octaprenyl-6-methoxyphenol  (cytosol_0)
   Genes: Psychrobacter_glaciei_A18_bc62__testmultiplegenomes.RAST.CDS.2551 or Psychrobacter_glaciei_A18_bc62__testmultiplegenomes.RAST.CDS.2551

9. 3-demethylubiquinone-9 3-o-methyltransferase, EC 2.1.1.64
   S-Adenosyl-L-methionine + 2-Octaprenyl-3-methyl-5-hydroxy-6-methoxy-1,4-benzoquinone <=> S-Adenosyl-homocysteine + H+ + Ubiquinone-8  (cytosol_0)
   Genes: Psychrobacter_glaciei_A18_bc62__testmultiplegenomes.RAST.CDS.2551 or Psychrobacter_glaciei_A18_bc62__testmultiplegenomes.RAST.CDS.2551

10. rxn03396, EC 1.14.13.-
   NADPH + O2 + 2-Octaprenyl-6-methoxyphenol => H2O + NADP + H+ + 2-Octaprenyl-6-methoxy-1,4-benzoquinone  (cytosol_0)
   Genes: Psychrobacter_glaciei_A18_bc62__testmultiplegenomes.RAST.CDS.1910

11. rxn03397_c0, EC 2.1.1.201
   2-Octaprenyl-6-methoxy-1,4-benzoquinone + S-Adenosyl-L-methionine => S-Adenosyl-homocysteine + 2-Octaprenyl-3-methyl-6-methoxy-1,4-benzoquinone + H+  (cytosol_0)
   Genes: unknown gene

12. 2 Octaprenyl 3 methyl 6 methoxy 1 4 benzoquinone NADPH2 oxygen oxidoreductase, EC 1.14.13.-
   NADPH + H+ + 2-Octaprenyl-3-methyl-6-methoxy-1,4-benzoquinone + O2 => 2-Octaprenyl-3-methyl-5-hydroxy-6-methoxy-1,4-benzoquinone + NADP + H2O  (cytosol_0)
   Genes: unknown gene

13. 1R 6R 6 hydroxy 2 succinylcyclohexa 2 4 diene 1 carboxylate hydrolyase 2 succinylbenzoate forming, EC 4.2.1.113
   SHCHC => Succinylbenzoate + H2O  (cytosol_0)
   Genes: unknown gene

14. O-Succinylbenzoate:CoA ligase (AMP-forming), EC 6.2.1.26
   CoA + Succinylbenzoate + ATP => H+ + AMP + Succinylbenzoyl-CoA + PPi  (cytosol_0)
   Genes: unknown gene

15. Chorismate hydroxymutase, EC 5.4.4.2, 5.4.99.6
   Chorismate => Isochorismate  (cytosol_0)
   Genes: unknown gene

Genes: Psychrobacter_glaciei_A18_bc62__testmultiplegenomes.RAST.CDS.2551, Psychrobacter_glaciei_A18_bc62__testmultiplegenomes.RAST.CDS.303, Psychrobacter_glaciei_A18_bc62__testmultiplegenomes.RAST.CDS.1291, Psychrobacter_glaciei_A18_bc62__testmultiplegenomes.RAST.CDS.1292, Psychrobacter_glaciei_A18_bc62__testmultiplegenomes.RAST.CDS.955, Psychrobacter_glaciei_A18_bc62__testmultiplegenomes.RAST.CDS.593, Psychrobacter_glaciei_A18_bc62__testmultiplegenomes.RAST.CDS.1327, Psychrobacter_glaciei_A18_bc62__testmultiplegenomes.RAST.CDS.74, Psychrobacter_glaciei_A18_bc62__testmultiplegenomes.RAST.CDS.608, Psychrobacter_glaciei_A18_bc62__testmultiplegenomes.RAST.CDS.2304, Psychrobacter_glaciei_A18_bc62__testmultiplegenomes.RAST.CDS.1289, Psychrobacter_glaciei_A18_bc62__testmultiplegenomes.RAST.CDS.1909, Psychrobacter_glaciei_A18_bc62__testmultiplegenomes.RAST.CDS.1910